Pathway: Methane metabolism - Paenibacillus glucanolyticus
KEGG pathway pglu00680
Organism: Paenibacillus glucanolyticus (Prokaryotes > Bacteria > Bacilli > Paenibacillus)
Projected from a reference pathway through KEGG orthologs, so not all of it need apply to this organism.
Only part of this genome's gene assignments is listed here.
Class: Metabolism > Energy metabolism

[Reactions]
- 2-Phospho-D-glycerate <=> Phosphoenolpyruvate. 2-Phospho-D-glycerate <=> Phosphoenolpyruvate + H2O (R00658, EC 4.2.1.11). Catalysed by enolase 1/2/3: eno (A3958_10535).
- Glycerone phosphate <=> D-Fructose 1,6-bisphosphate. D-Fructose 1,6-bisphosphate <=> Glycerone phosphate + D-Glyceraldehyde 3-phosphate (R01068, EC 4.1.2.13). Catalysed by fructose-bisphosphate aldolase, class II: A3958_10040.
- D-Fructose 1,6-bisphosphate => D-Fructose 6-phosphate. D-Fructose 1,6-bisphosphate + H2O <=> D-Fructose 6-phosphate + Orthophosphate (R00762, EC 3.1.3.11). Catalysed by fructose-1,6-bisphosphatase II: glpX (A3958_02930).
- 2-Phospho-D-glycerate <=> 3-Phospho-D-glycerate (R01518, EC 5.4.2.11, 5.4.2.12). Catalysed by 2,3-bisphosphoglycerate-dependent phosphoglycerate mutase: A3958_14395, A3958_26365; 2,3-bisphosphoglycerate-independent phosphoglycerate mutase: A3958_10530.

[Modules complete in this genome]
- Formaldehyde assimilation, ribulose monophosphate pathway (M00345)
